# Protein translocation > chloroplast > inner envelope Sec2 post-import insertion system

Organism: Cenchrus purpureus
Source: MapMan bin assignment (PLAZA 5.0)

Protein translocation > chloroplast > inner envelope Sec2 post-import insertion system > component SecA2 (2):
GWHGAORA011054, GWHGAORA042619

Protein translocation > chloroplast > inner envelope Sec2 post-import insertion system > component SecY2 (1):
GWHGAORA037851

Protein translocation > chloroplast > inner envelope Sec2 post-import insertion system > component SecE2 (2):
GWHGAORA007955 GWHGAORA047813

Identifier: 23.1.4
Parent bin: Protein translocation > chloroplast
Child terms with annotated genes: Protein translocation > chloroplast > inner envelope Sec2 post-import insertion system > component SecA2 (2); Protein translocation > chloroplast > inner envelope Sec2 post-import insertion system > component SecY2 (1); Protein translocation > chloroplast > inner envelope Sec2 post-import insertion system > component SecE2 (2)
